Organism: Homo sapiens

Components:
1. LY86 (Lymphocyte antigen 86, UniProt O95711)
2. NBR1 (Next to BRCA1 gene 1 protein, UniProt Q14596)
3. DTWD1 (tRNA-uridine aminocarboxypropyltransferase 1, UniProt Q8N5C7)
4. ADAMTS14 (A disintegrin and metalloproteinase with thrombospondin motifs 14, UniProt Q8WXS8)

hu.MAP: huMAP3_06027.1
Evidence: machine learning method evidence used in automatic assertion (ECO:0008004)

Complex: Predicted complex ADAMTS14-DTWD1-LY86-NBR1
Complex Portal accession: CPX-21020